L-arginine biosynthesis in Pontibacter arcticus

Class: Amino-acid biosynthesis. Proteins placed by automatic annotation (unreviewed entries).

Sub-pathway: N(2)-acetyl-L-ornithine from L-glutamate
Step 2 of 4: acetylglutamate kinase (EC 2.7.2.8). Genes: argB (DP923_08155, A0A364RFR1)
  N-acetyl-L-glutamate + ATP = N-acetyl-L-glutamyl 5-phosphate + ADP [RHEA:14629]
Step 3 of 4: N-acetyl-gamma-glutamyl-phosphate reductase (EC 1.2.1.38). Genes: argC (DP923_08140, A0A364RG03)
  N-acetyl-L-glutamate 5-semialdehyde + phosphate + NADP(+) = N-acetyl-L-glutamyl 5-phosphate + NADPH + H(+) [RHEA:21588]

Sub-pathway: carbamoyl phosphate from bicarbonate
Step 1 of 1: carbamoyl-phosphate synthase (glutamine-hydrolyzing) (EC 6.3.5.5). Genes: carA (DP923_01920, A0A364RHU2)
  hydrogencarbonate + L-glutamine + 2 ATP + H2O = carbamoyl phosphate + L-glutamate + 2 ADP + phosphate + 2 H(+) [RHEA:18633]
  L-glutamine + H2O = L-glutamate + NH4(+) [RHEA:15889]

Sub-pathway: L-arginine from L-ornithine and carbamoyl phosphate
Step 3 of 3: argininosuccinate lyase (EC 4.3.2.1). Genes: argH (DP923_08165, A0A364RFS1)
  2-(N(omega)-L-arginino)succinate = fumarate + L-arginine [RHEA:24020]

Not placed at a step:
Member: N-succinylornithine carbamoyltransferase (EC 2.1.3.11). Genes: argF' (DP923_08150, A0A364RFZ6)
  N(2)-succinyl-L-ornithine + carbamoyl phosphate = N(2)-succinyl-L-citrulline + phosphate + H(+) [RHEA:25884]
Other members. Genes: DP923_08135 (A0A364RFX9)
